Organism: Moesziomyces aphidis. Proteins placed by automatic annotation (unreviewed entries).

Sub-pathway: CTP from UDP
Step 2 of 2: CTP synthase (glutamine hydrolyzing) (EC 6.3.4.2). Genes: PaG_02351 (W3VR12)
  UTP + L-glutamine + ATP + H2O = CTP + L-glutamate + ADP + phosphate + 2 H(+) [RHEA:26426]

Pathway: CTP biosynthesis via de novo pathway (pyrimidine metabolism) in Moesziomyces aphidis.
